L-lysine degradation via saccharopine pathway in Bradyrhizobium shewense

Class: Amino-acid degradation. Proteins placed by automatic annotation (unreviewed entries).

Sub-pathway: glutaryl-CoA from L-lysine
Step 6 of 6: dihydrolipoyllysine-residue succinyltransferase (EC 2.3.1.61). Genes: GA0061098_101948 (A0A1C3XMY3)
  N(6)-[(R)-dihydrolipoyl]-L-lysyl-[protein] + succinyl-CoA = N(6)-[(R)-S(8)-succinyldihydrolipoyl]-L-lysyl-[protein] + CoA [RHEA:15213]
